Photosynthesis > CAM/C4 photosynthesis > phosphoenolpyruvate (PEP) carboxylase activity
Solanum tuberosum, MapMan bin assignment (Mercator4 v7, UniTato)

Identifier: 1.4.2
Parent bin: Photosynthesis > CAM/C4 photosynthesis
Child terms with annotated genes: Photosynthesis > CAM/C4 photosynthesis > phosphoenolpyruvate (PEP) carboxylase activity > PEP carboxylase *(PPC) (5); 1 > 4 > 2 > 2 (5)

Photosynthesis > CAM/C4 photosynthesis > phosphoenolpyruvate (PEP) carboxylase activity > PEP carboxylase *(PPC) (5):
- Soltu.DM.07G020790
- Soltu.DM.07G023670
- Soltu.DM.10G002820
- Soltu.DM.12G030080
- Soltu.DM.04G001340

1 > 4 > 2 > 2 (5):
Soltu.DM.04G006770 Soltu.DM.04G006780 Soltu.DM.05G025600 Soltu.DM.06G014590 Soltu.DM.09G026690
